# A0A8I5ZXB8
Organism: Rattus norvegicus (translated from human by orthology)
Evidence: text mining, prediction, high-throughput screens or automatic expansion of pathway diagrams; not curated as such by hand
Identifier: A0A8I5ZXB8

Text-mined or predicted regulation:
1. Transcription factors without a cited paper, each regulates transcription of A0A8I5ZXB8: Ets1 [PAZAR, DoRothEA confidence D]